PanModelwithfullOG (Yeast-Species-GEMs, pan): Biosynthesis of antibiotics (part 2 of 4)
Organism: Saccharomyces cerevisiae S288C
279 reactions and 564 genes.

81. pyruvate decarboxylase (acetoin-forming), EC 4.1.1.-, 4.1.1.1, 4.1.1.43, 4.1.1.74
   acetaldehyde + H+ + pyruvate -> (R)-acetoin + CO2  (cytoplasm)
   Genes: Naumovozyma_castellii@Seq_4084 or THI3 or Zygosaccharomyces_bailii@Seq_3022 or Zygosaccharomyces_bailii@Seq_3782 or yHAB134_Kazachstania_turicensis@Seq_3999 or yHAB134_Kazachstania_turicensis@Seq_753 or yHAB160_Kazachstania_kunashirensis@Seq_4416 or yHAB166_Kazachstania_yakushimaensis@Seq_3 or yHMPu5000026142_Citeromyces_matritensis@Seq_590 or yHMPu5000034866_Zygosaccharomyces_bisporus@Seq_1251 or yHMPu5000034866_Zygosaccharomyces_bisporus@Seq_1494 or yHMPu5000034866_Zygosaccharomyces_bisporus@Seq_3825 or yHMPu5000034876_Tetrapisispora_iriomotensis@Seq_3073 or yHMPu5000035268_Wickerhamomyces_hampshirensis@Seq_724 or yHMPu5000035675_Kregervanrija_fluxuum@Seq_3980 or yHMPu5000035684_Kloeckera_hatyaiensis@Seq_1581 or yHMPu5000035684_Kloeckera_hatyaiensis@Seq_2441 or yHMPu5000035684_Kloeckera_hatyaiensis@Seq_2593 or yHMPu5000035684_Kloeckera_hatyaiensis@Seq_2965 or yHMPu5000035684_Kloeckera_hatyaiensis@Seq_303 or yHMPu5000035684_Kloeckera_hatyaiensis@Seq_3183 or yHMPu5000035684_Kloeckera_hatyaiensis@Seq_3206 or yHMPu5000035684_Kloeckera_hatyaiensis@Seq_3274 or yHMPu5000035684_Kloeckera_hatyaiensis@Seq_3673 or yHMPu5000035699_Cyberlindnera_maclurae@Seq_3468 or yHMPu5000035699_Cyberlindnera_maclurae@Seq_3742

82. alcohol dehydrogenase, (acetaldehyde to ethanol), EC 1.1.1.1
   acetaldehyde + H+ + NADH -> ethanol + NAD  (cytoplasm)
   Genes: Ambrosiozyma_monospora@Seq_5498 or Candida_sojae@Seq_4481 or Pachysolen_tannophilus@Seq_4739 or ADH3 or Yarrowia_lipolytica@Seq_5476 or yHAB134_Kazachstania_turicensis@Seq_3136 or yHAB158_Kazachstania_viticola@Seq_2515 or yHAB166_Kazachstania_yakushimaensis@Seq_1934 or yHMPu5000034952_Citeromyces_siamensis@Seq_2063 or yHMPu5000034952_Citeromyces_siamensis@Seq_8200 or yHMPu5000034963_Hanseniaspora_clermontiae@Seq_316 or yHMPu5000035695_Hanseniaspora_pseudoguilliermondii@Seq_2273 or yHMPu5000035695_Hanseniaspora_pseudoguilliermondii@Seq_2569 or yHMPu5000035695_Hanseniaspora_pseudoguilliermondii@Seq_4250 or yHMPu5000041818_Magnusiomyces_tetrasperma@Seq_368 or yHMPu5000041818_Magnusiomyces_tetrasperma@Seq_5934 or yHMPu5000041818_Magnusiomyces_tetrasperma@Seq_72 or yHMPu5000041818_Magnusiomyces_tetrasperma@Seq_8051

83. alcohol dehydrogenase (ethanol to acetaldehyde), EC 1.1.1.1
   ethanol + NAD -> acetaldehyde + H+ + NADH  (cytoplasm)
   Genes: Ambrosiozyma_monospora@Seq_5498 or Candida_sojae@Seq_4481 or Pachysolen_tannophilus@Seq_4739 or ADH3 or Yarrowia_lipolytica@Seq_5476 or yHAB134_Kazachstania_turicensis@Seq_3136 or yHAB158_Kazachstania_viticola@Seq_2515 or yHAB166_Kazachstania_yakushimaensis@Seq_1934 or yHMPu5000034952_Citeromyces_siamensis@Seq_2063 or yHMPu5000034952_Citeromyces_siamensis@Seq_8200 or yHMPu5000034963_Hanseniaspora_clermontiae@Seq_316 or yHMPu5000035695_Hanseniaspora_pseudoguilliermondii@Seq_2273 or yHMPu5000035695_Hanseniaspora_pseudoguilliermondii@Seq_2569 or yHMPu5000035695_Hanseniaspora_pseudoguilliermondii@Seq_4250 or yHMPu5000041818_Magnusiomyces_tetrasperma@Seq_368 or yHMPu5000041818_Magnusiomyces_tetrasperma@Seq_5934 or yHMPu5000041818_Magnusiomyces_tetrasperma@Seq_72 or yHMPu5000041818_Magnusiomyces_tetrasperma@Seq_8051

84. tyrosine transaminase, EC 2.6.1.57, 2.6.1.7
   3-(4-hydroxyphenyl)pyruvate + L-alanine <-> L-tyrosine + pyruvate  (cytoplasm)
   Genes: ARO9

85. phosphoribosylaminoimidazolecarboxamide formyltransferase, EC 2.1.2.3, 3.5.4.10
   10-formyl-THF + AICAR <-> phosphoribosyl-formamido-carboxamide + THF  (cytoplasm)
   Genes: Metschnikowia_matae@Seq_5757 or ADE17 or yHAB155_Kazachstania_spencerorum@Seq_3794 or yHAB159_Kazachstania_solicola@Seq_4121 or yHMPu5000034952_Citeromyces_siamensis@Seq_916

86. inosine monophosphate cyclohydrolase, EC 2.1.2.3, 3.5.4.10
   phosphoribosyl-formamido-carboxamide <-> H2O + IMP  (cytoplasm)
   Genes: Metschnikowia_matae@Seq_5757 or ADE17 or yHAB155_Kazachstania_spencerorum@Seq_3794 or yHAB159_Kazachstania_solicola@Seq_4121 or yHMPu5000034952_Citeromyces_siamensis@Seq_916

87. malate dehydrogenase, cytoplasmic, EC 1.1.1.37
   (S)-malate + NAD <-> H+ + NADH + oxaloacetate  (cytoplasm)
   Genes: MDH2

88. phosphoenolpyruvate carboxykinase, EC 4.1.1.49
   ATP + oxaloacetate -> ADP + CO2 + phosphoenolpyruvate  (cytoplasm)
   Genes: PCK1 or yHMPu5000034950_Citeromyces_hawaiiensis@Seq_4544

89. 3-phosphoshikimate 1-carboxyvinyltransferase, EC 1.1.1.25, 2.5.1.19, 2.7.1.71, 4.2.1.10, 4.2.3.4
   3-phosphoshikimic acid + phosphoenolpyruvate -> 5-O-(1-carboxyvinyl)-3-phosphoshikimic acid + phosphate  (cytoplasm)
   Genes: Metschnikowia_mauinuiana@Seq_691 or ARO1 or yHAB155_Kazachstania_spencerorum@Seq_3586 or yHAB155_Kazachstania_spencerorum@Seq_5695 or yHMPu5000034615_Saturnispora_zaruensis@Seq_3795

90. chorismate synthase, EC 4.2.3.5
   5-O-(1-carboxyvinyl)-3-phosphoshikimic acid -> chorismate + phosphate  (cytoplasm)
   Genes: ARO2 or yHAB134_Kazachstania_turicensis@Seq_4004

91. anthranilate synthase, EC 4.1.3.27
   chorismate + L-glutamine -> anthranilate + H+ + L-glutamate + pyruvate  (cytoplasm)
   Genes: (Metschnikowia_hamakuensis@Seq_4127 and TRP3) or (Metschnikowia_hamakuensis@Seq_4127 and yHMPu5000035261_Candida_ponderosae@Seq_6000) or (TRP2 and TRP3) or (TRP2 and yHMPu5000035261_Candida_ponderosae@Seq_6000) or (yHMPu5000035673_Candida_orba@Seq_4259 and TRP3) or (yHMPu5000035673_Candida_orba@Seq_4259 and yHMPu5000035261_Candida_ponderosae@Seq_6000)

92. chorismate mutase, EC 5.4.99.5
   chorismate -> prephenate  (cytoplasm)
   Genes: ARO7

93. prephenate dehydratase, EC 4.2.1.51
   H+ + prephenate -> CO2 + H2O + keto-phenylpyruvate  (cytoplasm)
   Genes: PHA2

94. enolase, EC 4.2.1.11
   2-phospho-D-glyceric acid <-> H2O + phosphoenolpyruvate  (cytoplasm)
   Genes: Metschnikowia_borealis@Seq_4731 or Metschnikowia_borealis@Seq_5728 or Saccharomyces_paradoxus@Seq_760 or ERR2 or yHMPu5000026142_Citeromyces_matritensis@Seq_47 or yHMPu5000034623_Pichia_norvegensis@Seq_4781 or yHMPu5000034760_Lipomyces_kononenkoae@Seq_3124 or yHMPu5000034901_Ogataea_methylivora@Seq_4773 or yHMPu5000034952_Citeromyces_siamensis@Seq_2336 or yHMPu5000034952_Citeromyces_siamensis@Seq_7620 or yHMPu5000035018_Candida_canberraensis@Seq_1346 or yHMPu5000035018_Candida_canberraensis@Seq_961 or yHMPu5000035641_Yamadazyma_scolyti@Seq_4355

95. pyruvate kinase, EC 2.7.1.40
   ADP + H+ + phosphoenolpyruvate -> ATP + pyruvate  (cytoplasm)
   Genes: PYK2 or yHMPu5000034952_Citeromyces_siamensis@Seq_522

96. L-aminoadipate-semialdehyde dehydrogenase (NADPH), EC 1.2.1.31, 1.2.1.95, 2.7.8.7
   ATP + H+ + L-2-aminoadipate + NADPH -> AMP + diphosphate + L-allysine + NADP(+)  (cytoplasm)
   Genes: LYS2 and LYS5

97. shikimate kinase, EC 1.1.1.25, 2.5.1.19, 2.7.1.71, 4.2.1.10, 4.2.3.4
   ATP + shikimate -> 3-phosphoshikimic acid + ADP + H+  (cytoplasm)
   Genes: Metschnikowia_mauinuiana@Seq_691 or ARO1 or yHAB155_Kazachstania_spencerorum@Seq_3586 or yHAB155_Kazachstania_spencerorum@Seq_5695 or yHMPu5000034615_Saturnispora_zaruensis@Seq_3795

98. transaldolase, EC 2.2.1.2
   glyceraldehyde 3-phosphate + sedoheptulose 7-phosphate <-> D-erythrose 4-phosphate + D-fructose 6-phosphate  (cytoplasm)
   Genes: TAL1 or yHMPu5000034950_Citeromyces_hawaiiensis@Seq_5955 or yHMPu5000035699_Cyberlindnera_maclurae@Seq_5192

99. transketolase 2, EC 2.2.1.1
   D-erythrose 4-phosphate + D-xylulose 5-phosphate <-> D-fructose 6-phosphate + glyceraldehyde 3-phosphate  (cytoplasm)
   Genes: Wickerhamomyces_ciferrii@Seq_2941 or TKL2 or yHAB164_Kazachstania_aerobia@Seq_2631

100. glucose-6-phosphate isomerase, EC 5.3.1.9
   D-glucose 6-phosphate <-> D-fructose 6-phosphate  (cytoplasm)
   Genes: PGI1 or yHMPu5000034952_Citeromyces_siamensis@Seq_4363 or yHMPu5000035279_Tortispora_starmeri@Seq_4374

101. glutamine-fructose-6-phosphate transaminase, EC 2.6.1.16
   D-fructose 6-phosphate + L-glutamine -> alpha-D-glucosamine 6-phosphate + L-glutamate  (cytoplasm)
   Genes: Metschnikowia_shivogae@Seq_3932 or GFA1 or YMR084W or yHAB159_Kazachstania_solicola@Seq_2785 or yHMPu5000026142_Citeromyces_matritensis@Seq_3085 or yHMPu5000035675_Kregervanrija_fluxuum@Seq_6320

102. phosphoglucosamine mutase, EC 5.4.2.3
   alpha-D-glucosamine 1-phosphate <-> alpha-D-glucosamine 6-phosphate  (cytoplasm)
   Genes: PCM1

103. mannose-6-phosphate isomerase, EC 5.3.1.8
   D-mannose 6-phosphate <-> D-fructose 6-phosphate  (cytoplasm)
   Genes: PMI40

104. phosphofructokinase, EC 2.7.1.11
   ATP + D-fructose 6-phosphate -> ADP + D-fructose 1,6-bisphosphate + H+  (cytoplasm)
   Genes: PFK1 or yHMPu5000035318_Hyphopichia_heimii@Seq_1950

105. fructose-bisphosphatase, EC 3.1.3.11
   D-fructose 1,6-bisphosphate + H2O -> D-fructose 6-phosphate + phosphate  (cytoplasm)
   Genes: FBP1 or yHAB155_Kazachstania_spencerorum@Seq_5452 or yHAB158_Kazachstania_viticola@Seq_5167 or yHMPu5000035335_Candida_blattae@Seq_4359 or yHMPu5000035674_Kregervanrija_delftensis@Seq_3317

106. glyceraldehyde-3-phosphate dehydrogenase, EC 1.2.1.12
   glyceraldehyde 3-phosphate + NAD + phosphate <-> 1,3-bisphospho-D-glycerate + H+ + NADH  (cytoplasm)
   Genes: Metschnikowia_arizonensis@Seq_1722 or Naumovozyma_dairenensis@Seq_4961 or Saccharomyces_kudriavzevii@Seq_1424 or TDH2 or yHAB133_Kazachstania_unispora@Seq_3410 or yHAB133_Kazachstania_unispora@Seq_4238 or yHMPu5000034635_Nadsonia_fulvescens@Seq_4372 or yHMPu5000034952_Citeromyces_siamensis@Seq_3173 or yHMPu5000034952_Citeromyces_siamensis@Seq_4866 or yHMPu5000035046_Barnettozyma_populi@Seq_1313 or yHMPu5000035046_Barnettozyma_populi@Seq_3551

107. diphosphoglyceromutase, EC 5.4.2.11
   1,3-bisphospho-D-glycerate <-> 2,3-bisphospho-D-glyceric acid + H+  (cytoplasm)
   Genes: Spathaspora_gorwiae@Seq_6298 or GPM1 or yHAB155_Kazachstania_spencerorum@Seq_5411 or yHMPu5000034655_Botryozyma_nematodophila@Seq_6701 or yHMPu5000035654_Tortispora_ganteri@Seq_942

108. phosphoglycerate kinase, EC 2.7.2.3
   1,3-bisphospho-D-glycerate + ADP <-> 3-phosphonato-D-glycerate(3-) + ATP  (cytoplasm)
   Genes: Hanseniaspora_valbyensis@Seq_463 or PGK1 or yHAB148_Kazachstania_intestinalis@Seq_107 or yHMPu5000034655_Botryozyma_nematodophila@Seq_8981 or yHMPu5000035261_Candida_ponderosae@Seq_6817

109. phosphoglycerate dehydrogenase, EC 1.1.1.399, 1.1.1.95
   3-phosphonato-D-glycerate(3-) + NAD -> 3-phospho-hydroxypyruvate + H+ + NADH  (cytoplasm)
   Genes: Coccidioides_immitis@Seq_418 or Metschnikowia_borealis@Seq_1508 or Metschnikowia_borealis@Seq_268 or Metschnikowia_hawaiiensis@Seq_5071 or Metschnikowia_hawaiiensis@Seq_593 or SER33 or yHAB155_Kazachstania_spencerorum@Seq_2282 or yHMPu5000034625_Pichia_kudriavzevii@Seq_4487 or yHMPu5000034952_Citeromyces_siamensis@Seq_2485 or yHMPu5000035274_Wickerhamomyces_alni@Seq_5055 or yHMPu5000035695_Hanseniaspora_pseudoguilliermondii@Seq_2158

110. phosphoglycerate mutase, EC 5.4.2.11
   3-phosphonato-D-glycerate(3-) <-> 2-phospho-D-glyceric acid  (cytoplasm)
   Genes: Spathaspora_gorwiae@Seq_6298 or GPM1 or YOR283W or yHAB155_Kazachstania_spencerorum@Seq_4061 or yHAB155_Kazachstania_spencerorum@Seq_5411 or yHMPu5000034655_Botryozyma_nematodophila@Seq_6701 or yHMPu5000035654_Tortispora_ganteri@Seq_942

111. transketolase 1, EC 2.2.1.1
   D-xylulose 5-phosphate + ribose-5-phosphate <-> glyceraldehyde 3-phosphate + sedoheptulose 7-phosphate  (cytoplasm)
   Genes: Wickerhamomyces_ciferrii@Seq_2941 or TKL2 or yHAB164_Kazachstania_aerobia@Seq_2631

112. triose-phosphate isomerase, EC 5.3.1.1
   dihydroxyacetone phosphate <-> glyceraldehyde 3-phosphate  (cytoplasm)
   Genes: TPI1 or yHMPu5000035658_Starmera_amethionina@Seq_5584

113. phosphofructokinase (s7p), EC 2.7.1.11
   ATP + sedoheptulose 7-phosphate -> ADP + H+ + sedoheptulose 1,7-bisphosphate  (cytoplasm)
   Genes: PFK1 or yHMPu5000035318_Hyphopichia_heimii@Seq_1950

114. sedoheptulose bisphosphatase, EC 3.1.3.37
   sedoheptulose 1,7-bisphosphate -> phosphate + sedoheptulose 7-phosphate  (cytoplasm)
   Genes: SHB17

115. phosphoribosylpyrophosphate amidotransferase, EC 2.4.2.14
   H2O + L-glutamine + PRPP -> 5-phosphoribosylamine + diphosphate + L-glutamate  (cytoplasm)
   Genes: ADE4 or yHAB134_Kazachstania_turicensis@Seq_283 or yHAB155_Kazachstania_spencerorum@Seq_1434 or yHAB166_Kazachstania_yakushimaensis@Seq_2579 or yHMPu5000034952_Citeromyces_siamensis@Seq_10711

116. ribulose 5-phosphate 3-epimerase, EC 5.1.3.1
   D-ribulose 5-phosphate <-> D-xylulose 5-phosphate  (cytoplasm)
   Genes: RPE1 or yHAB155_Kazachstania_spencerorum@Seq_1814

117. S-adenosyl-methionine delta-24-sterol-c-methyltransferase, EC 2.1.1.41
   S-adenosyl-L-methionine + zymosterol -> fecosterol + H+ + S-adenosyl-L-homocysteine  (cytoplasm)
   Genes: ERG6 or yHMPu5000035675_Kregervanrija_fluxuum@Seq_4475

118. C-8 sterol isomerase, EC 5.-.-.-
   fecosterol -> episterol  (cytoplasm)
   Genes: ERG2 or yHAB159_Kazachstania_solicola@Seq_3330 or yHMPu5000035679_Candida_rhagii@Seq_1466

119. C-5 sterol desaturase, EC 1.14.19.20
   episterol + H+ + NADPH + oxygen -> ergosta-5,7,24(28)-trien-3beta-ol + 2 H2O + NADP(+)  (cytoplasm)
   Genes: ERG3

120. C-22 sterol desaturase (NADP), EC 1.14.19.41
   ergosta-5,7,24(28)-trien-3beta-ol + H+ + NADPH + oxygen -> ergosta-5,7,22,24(28)-tetraen-3beta-ol + 2 H2O + NADP(+)  (cytoplasm)
   Genes: ERG5

121. isopentenyl-diphosphate D-isomerase, EC 5.3.3.2
   isopentenyl diphosphate <-> prenyl diphosphate(3-)  (cytoplasm)
   Genes: IDI1

122. mevalonate kinase (ctp), EC 2.7.1.36
   (R)-mevalonate + CTP -> (R)-5-phosphomevalonic acid + CDP + H+  (cytoplasm)
   Genes: ERG12

123. nucleoside diphosphate kinase, EC 2.7.4.6
   ATP + CDP -> ADP + CTP  (cytoplasm)
   Genes: YNK1 or yHAB159_Kazachstania_solicola@Seq_5138 or yHMPu5000034655_Botryozyma_nematodophila@Seq_2676

124. mevalonate kinase (gtp), EC 2.7.1.36
   (R)-mevalonate + GTP -> (R)-5-phosphomevalonic acid + GDP + H+  (cytoplasm)
   Genes: ERG12

125. mevalonate kinase (UTP), EC 2.7.1.36
   (R)-mevalonate + UTP -> (R)-5-phosphomevalonic acid + H+ + UDP  (cytoplasm)
   Genes: ERG12

126. homoserine O-trans-acetylase, EC 2.3.1.31
   acetyl-CoA + L-homoserine -> CoA + O-acetyl-L-homoserine  (cytoplasm)
   Genes: MET2 or yHAB166_Kazachstania_yakushimaensis@Seq_311

127. O-acetylhomoserine (thiol)-lyase, EC 2.5.1.47, 2.5.1.49
   methanethiol + O-acetyl-L-homoserine -> acetate + H+ + L-methionine  (cytoplasm)
   Genes: Metschnikowia_matae@Seq_4510 or MET17 or yHMPu5000035261_Candida_ponderosae@Seq_349

128. O-acetylhomoserine (thiol)-lyase, EC 2.5.1.47, 2.5.1.49
   hydrogen sulfide + O-acetyl-L-homoserine -> acetate + H+ + L-homocysteine  (cytoplasm)
   Genes: Metschnikowia_matae@Seq_4510 or MET17 or yHMPu5000035261_Candida_ponderosae@Seq_349

129. 2-oxo-4-methyl-3-carboxypentanoate decarboxylation, EC 2.6.1.42
   (2S)-2-isopropyl-3-oxosuccinate + H+ -> 4-methyl-2-oxopentanoate + CO2  (mitochondrion)
   Genes: BAT1 or yHAB155_Kazachstania_spencerorum@Seq_281 or yHAB166_Kazachstania_yakushimaensis@Seq_1426 or yHAB166_Kazachstania_yakushimaensis@Seq_638 or yHMPu5000026145_Ambrosiozyma_vanderkliftii@Seq_5611 or yHMPu5000035665_Middelhovenomyces_tepae@Seq_6032

130. leucine transaminase, EC 2.6.1.42
   2-oxoglutarate + L-leucine <-> 4-methyl-2-oxopentanoate + L-glutamate  (mitochondrion)
   Genes: BAT1 or yHAB155_Kazachstania_spencerorum@Seq_281 or yHAB166_Kazachstania_yakushimaensis@Seq_1426 or yHAB166_Kazachstania_yakushimaensis@Seq_638 or yHMPu5000026145_Ambrosiozyma_vanderkliftii@Seq_5611 or yHMPu5000035665_Middelhovenomyces_tepae@Seq_6032

131. acteylornithine transaminase, EC 2.6.1.11
   2-acetamido-5-oxopentanoate + L-glutamate -> 2-oxoglutarate + N(2)-acetyl-L-ornithine  (mitochondrion)
   Genes: ARG8

132. isoleucine transaminase, EC 2.6.1.42
   2-oxoglutarate + L-isoleucine <-> (S)-3-methyl-2-oxopentanoate + L-glutamate  (mitochondrion)
   Genes: BAT1 or yHAB155_Kazachstania_spencerorum@Seq_281 or yHAB166_Kazachstania_yakushimaensis@Seq_1426 or yHAB166_Kazachstania_yakushimaensis@Seq_638 or yHMPu5000026145_Ambrosiozyma_vanderkliftii@Seq_5611 or yHMPu5000035665_Middelhovenomyces_tepae@Seq_6032

133. aspartate transaminase, EC 2.6.1.1
   L-glutamate + oxaloacetate -> 2-oxoglutarate + L-aspartate  (mitochondrion)
   Genes: AAT1

134. L-erythro-4-hydroxyglutamate:2-oxoglutarate aminotransferase, EC 2.6.1.1
   2-oxoglutarate + erythro-4-hydroxy-L-glutamic acid -> 4-hydroxy-2-oxoglutarate + L-glutamate  (mitochondrion)
   Genes: AAT1

135. N-acteylglutamate synthase, EC 2.3.1.1, 2.3.1.35
   acetyl-CoA + L-glutamate <-> CoA + H+ + N-acetyl-L-glutamate  (mitochondrion)
   Genes: ARG2 or ARG7

136. acetylglutamate kinase, EC 1.2.1.38, 2.7.2.8
   ATP + N-acetyl-L-glutamate -> ADP + N-acetyl-L-gamma-glutamyl phosphate  (mitochondrion)
   Genes: ARG56 or yHMPu5000026142_Citeromyces_matritensis@Seq_7672

137. N-acetyl-g-glutamyl-phosphate reductase, EC 1.2.1.38, 2.7.2.8
   H+ + N-acetyl-L-gamma-glutamyl phosphate + NADPH -> 2-acetamido-5-oxopentanoate + NADP(+) + phosphate  (mitochondrion)
   Genes: ARG56 or yHMPu5000026142_Citeromyces_matritensis@Seq_7672

138. aldehyde dehydrogenase (acetylaldehyde, NADP), EC 1.2.1.5
   acetaldehyde + H2O + NADP(+) -> acetate + 2 H+ + NADPH  (mitochondrion)
   Genes: ALD5 or yHAB134_Kazachstania_turicensis@Seq_2342 or yHAB158_Kazachstania_viticola@Seq_5305 or yHAB166_Kazachstania_yakushimaensis@Seq_248 or yHMPu5000034952_Citeromyces_siamensis@Seq_4262 or yHMPu5000034967_Candida_freyschussii@Seq_2194 or yHMPu5000034998_Cephaloascus_albidus@Seq_208 or yHMPu5000035018_Candida_canberraensis@Seq_585

139. acetyl-CoA synthetase, EC 6.2.1.1
   acetate + ATP + CoA -> acetyl-CoA + AMP + diphosphate  (mitochondrion)
   Genes: Metschnikowia_ipomoeae@Seq_3027 or ACS1 or yHAB159_Kazachstania_solicola@Seq_2359

140. acetyl-CoA C-acetyltransferase, EC 2.3.1.9
   2 acetyl-CoA <-> acetoacetyl-CoA + CoA  (mitochondrion)
   Genes: ERG10 or yHAB159_Kazachstania_solicola@Seq_149 or yHMPu5000026142_Citeromyces_matritensis@Seq_4427 or yHMPu5000034947_Ambrosiozyma_philentoma@Seq_1116

141. hydroxymethylglutaryl CoA synthase, EC 2.3.3.10
   acetoacetyl-CoA + acetyl-CoA + H2O -> 3-hydroxy-3-methylglutaryl-CoA + CoA + H+  (mitochondrion)
   Genes: ERG13

142. citrate synthase, EC 2.3.3.1
   acetyl-CoA + H2O + oxaloacetate -> citrate + CoA + H+  (mitochondrion)
   Genes: Metschnikowia_cerradonensis@Seq_2958 or Metschnikowia_hamakuensis@Seq_3877 or Metschnikowia_hamakuensis@Seq_490 or CIT1 or CIT3 or yHAB155_Kazachstania_spencerorum@Seq_6211 or yHMPu5000034950_Citeromyces_hawaiiensis@Seq_164 or yHMPu5000034950_Citeromyces_hawaiiensis@Seq_5607 or yHMPu5000034952_Citeromyces_siamensis@Seq_10079

143. citrate to cis-aconitate(3-), EC 4.2.1.3
   citrate <-> cis-aconitate + H2O  (mitochondrion)
   Genes: Metschnikowia_arizonensis@Seq_254 or Metschnikowia_lockheadii@Seq_3653 or ACO2 or yHAB155_Kazachstania_spencerorum@Seq_2824 or yHAB155_Kazachstania_spencerorum@Seq_2874 or yHMPu5000034655_Botryozyma_nematodophila@Seq_7088 or yHMPu5000034655_Botryozyma_nematodophila@Seq_7130 or yHMPu5000034673_Blastobotrys_nivea@Seq_7588 or yHMPu5000034918_Nakazawaea_holstii@Seq_1659 or yHMPu5000034918_Nakazawaea_holstii@Seq_1852 or yHMPu5000034918_Nakazawaea_holstii@Seq_4004 or yHMPu5000034918_Nakazawaea_holstii@Seq_4259 or yHMPu5000034950_Citeromyces_hawaiiensis@Seq_1684 or yHMPu5000034952_Citeromyces_siamensis@Seq_2436 or yHMPu5000034952_Citeromyces_siamensis@Seq_5426 or yHMPu5000035672_Phaffomyces_thermotolerans@Seq_5085 or yHMPu5000035675_Kregervanrija_fluxuum@Seq_3702

144. cis-aconitate(3-) to isocitrate, EC 4.2.1.3
   cis-aconitate + H2O <-> isocitrate  (mitochondrion)
   Genes: Metschnikowia_arizonensis@Seq_254 or Metschnikowia_lockheadii@Seq_3653 or ACO2 or yHAB155_Kazachstania_spencerorum@Seq_2824 or yHAB155_Kazachstania_spencerorum@Seq_2874 or yHMPu5000034655_Botryozyma_nematodophila@Seq_7088 or yHMPu5000034655_Botryozyma_nematodophila@Seq_7130 or yHMPu5000034673_Blastobotrys_nivea@Seq_7588 or yHMPu5000034918_Nakazawaea_holstii@Seq_1659 or yHMPu5000034918_Nakazawaea_holstii@Seq_1852 or yHMPu5000034918_Nakazawaea_holstii@Seq_4004 or yHMPu5000034918_Nakazawaea_holstii@Seq_4259 or yHMPu5000034950_Citeromyces_hawaiiensis@Seq_1684 or yHMPu5000034952_Citeromyces_siamensis@Seq_2436 or yHMPu5000034952_Citeromyces_siamensis@Seq_5426 or yHMPu5000035672_Phaffomyces_thermotolerans@Seq_5085 or yHMPu5000035675_Kregervanrija_fluxuum@Seq_3702

145. isocitrate dehydrogenase (NAD+), EC 1.1.1.41
   isocitrate + NAD -> 2-oxoglutarate + CO2 + NADH  (mitochondrion)
   Genes: (IDH1 and IDH2) or (yHMPu5000035274_Wickerhamomyces_alni@Seq_5785 and IDH2)

146. oxoglutarate dehydrogenase (lipoamide), EC 1.2.4.2, 1.8.1.4, 2.3.1.61
   2-oxoglutarate + H+ + lipoamide -> CO2 + S(8)-succinyldihydrolipoamide  (mitochondrion)
   Genes: (Metschnikowia_hawaiiensis@Seq_108 and LPD1 and Metschnikowia_matae_maris@Seq_2022) or (Metschnikowia_hawaiiensis@Seq_108 and LPD1 and KGD1) or (Metschnikowia_hawaiiensis@Seq_108 and LPD1 and yHMPu5000035018_Candida_canberraensis@Seq_1733) or (Metschnikowia_hawaiiensis@Seq_108 and LPD1 and yHMPu5000035673_Candida_orba@Seq_5548) or (Metschnikowia_hawaiiensis@Seq_108 and yHMPu5000034631_Martiniozyma_abiesophila@Seq_9182 and Metschnikowia_matae_maris@Seq_2022) or (Metschnikowia_hawaiiensis@Seq_108 and yHMPu5000034631_Martiniozyma_abiesophila@Seq_9182 and KGD1) or (Metschnikowia_hawaiiensis@Seq_108 and yHMPu5000034631_Martiniozyma_abiesophila@Seq_9182 and yHMPu5000035018_Candida_canberraensis@Seq_1733) or (Metschnikowia_hawaiiensis@Seq_108 and yHMPu5000034631_Martiniozyma_abiesophila@Seq_9182 and yHMPu5000035673_Candida_orba@Seq_5548) or (Metschnikowia_hawaiiensis@Seq_108 and yHMPu5000034952_Citeromyces_siamensis@Seq_5925 and Metschnikowia_matae_maris@Seq_2022) or (Metschnikowia_hawaiiensis@Seq_108 and yHMPu5000034952_Citeromyces_siamensis@Seq_5925 and KGD1) or (Metschnikowia_hawaiiensis@Seq_108 and yHMPu5000034952_Citeromyces_siamensis@Seq_5925 and yHMPu5000035018_Candida_canberraensis@Seq_1733) or (Metschnikowia_hawaiiensis@Seq_108 and yHMPu5000034952_Citeromyces_siamensis@Seq_5925 and yHMPu5000035673_Candida_orba@Seq_5548) or (Metschnikowia_similis@Seq_1976 and LPD1 and Metschnikowia_matae_maris@Seq_2022) or (Metschnikowia_similis@Seq_1976 and LPD1 and KGD1) or (Metschnikowia_similis@Seq_1976 and LPD1 and yHMPu5000035018_Candida_canberraensis@Seq_1733) or (Metschnikowia_similis@Seq_1976 and LPD1 and yHMPu5000035673_Candida_orba@Seq_5548) or (Metschnikowia_similis@Seq_1976 and yHMPu5000034631_Martiniozyma_abiesophila@Seq_9182 and Metschnikowia_matae_maris@Seq_2022) or (Metschnikowia_similis@Seq_1976 and yHMPu5000034631_Martiniozyma_abiesophila@Seq_9182 and KGD1) or (Metschnikowia_similis@Seq_1976 and yHMPu5000034631_Martiniozyma_abiesophila@Seq_9182 and yHMPu5000035018_Candida_canberraensis@Seq_1733) or (Metschnikowia_similis@Seq_1976 and yHMPu5000034631_Martiniozyma_abiesophila@Seq_9182 and yHMPu5000035673_Candida_orba@Seq_5548) or (Metschnikowia_similis@Seq_1976 and yHMPu5000034952_Citeromyces_siamensis@Seq_5925 and Metschnikowia_matae_maris@Seq_2022) or (Metschnikowia_similis@Seq_1976 and yHMPu5000034952_Citeromyces_siamensis@Seq_5925 and KGD1) or (Metschnikowia_similis@Seq_1976 and yHMPu5000034952_Citeromyces_siamensis@Seq_5925 and yHMPu5000035018_Candida_canberraensis@Seq_1733) or (Metschnikowia_similis@Seq_1976 and yHMPu5000034952_Citeromyces_siamensis@Seq_5925 and yHMPu5000035673_Candida_orba@Seq_5548) or (KGD2 and LPD1 and Metschnikowia_matae_maris@Seq_2022) or (KGD2 and LPD1 and KGD1) or (KGD2 and LPD1 and yHMPu5000035018_Candida_canberraensis@Seq_1733) or (KGD2 and LPD1 and yHMPu5000035673_Candida_orba@Seq_5548) or (KGD2 and yHMPu5000034631_Martiniozyma_abiesophila@Seq_9182 and Metschnikowia_matae_maris@Seq_2022) or (KGD2 and yHMPu5000034631_Martiniozyma_abiesophila@Seq_9182 and KGD1) or (KGD2 and yHMPu5000034631_Martiniozyma_abiesophila@Seq_9182 and yHMPu5000035018_Candida_canberraensis@Seq_1733) or (KGD2 and yHMPu5000034631_Martiniozyma_abiesophila@Seq_9182 and yHMPu5000035673_Candida_orba@Seq_5548) or (KGD2 and yHMPu5000034952_Citeromyces_siamensis@Seq_5925 and Metschnikowia_matae_maris@Seq_2022) or (KGD2 and yHMPu5000034952_Citeromyces_siamensis@Seq_5925 and KGD1) or (KGD2 and yHMPu5000034952_Citeromyces_siamensis@Seq_5925 and yHMPu5000035018_Candida_canberraensis@Seq_1733) or (KGD2 and yHMPu5000034952_Citeromyces_siamensis@Seq_5925 and yHMPu5000035673_Candida_orba@Seq_5548)

147. oxoglutarate dehydrogenase (dihydrolipoamide S-succinyltransferase), EC 1.2.4.2, 1.8.1.4, 2.3.1.61
   CoA + S(8)-succinyldihydrolipoamide -> dihydrolipoamide + succinyl-CoA  (mitochondrion)
   Genes: (Metschnikowia_hawaiiensis@Seq_108 and LPD1 and Metschnikowia_matae_maris@Seq_2022) or (Metschnikowia_hawaiiensis@Seq_108 and LPD1 and KGD1) or (Metschnikowia_hawaiiensis@Seq_108 and LPD1 and yHMPu5000035018_Candida_canberraensis@Seq_1733) or (Metschnikowia_hawaiiensis@Seq_108 and LPD1 and yHMPu5000035673_Candida_orba@Seq_5548) or (Metschnikowia_hawaiiensis@Seq_108 and yHMPu5000034631_Martiniozyma_abiesophila@Seq_9182 and Metschnikowia_matae_maris@Seq_2022) or (Metschnikowia_hawaiiensis@Seq_108 and yHMPu5000034631_Martiniozyma_abiesophila@Seq_9182 and KGD1) or (Metschnikowia_hawaiiensis@Seq_108 and yHMPu5000034631_Martiniozyma_abiesophila@Seq_9182 and yHMPu5000035018_Candida_canberraensis@Seq_1733) or (Metschnikowia_hawaiiensis@Seq_108 and yHMPu5000034631_Martiniozyma_abiesophila@Seq_9182 and yHMPu5000035673_Candida_orba@Seq_5548) or (Metschnikowia_hawaiiensis@Seq_108 and yHMPu5000034952_Citeromyces_siamensis@Seq_5925 and Metschnikowia_matae_maris@Seq_2022) or (Metschnikowia_hawaiiensis@Seq_108 and yHMPu5000034952_Citeromyces_siamensis@Seq_5925 and KGD1) or (Metschnikowia_hawaiiensis@Seq_108 and yHMPu5000034952_Citeromyces_siamensis@Seq_5925 and yHMPu5000035018_Candida_canberraensis@Seq_1733) or (Metschnikowia_hawaiiensis@Seq_108 and yHMPu5000034952_Citeromyces_siamensis@Seq_5925 and yHMPu5000035673_Candida_orba@Seq_5548) or (Metschnikowia_similis@Seq_1976 and LPD1 and Metschnikowia_matae_maris@Seq_2022) or (Metschnikowia_similis@Seq_1976 and LPD1 and KGD1) or (Metschnikowia_similis@Seq_1976 and LPD1 and yHMPu5000035018_Candida_canberraensis@Seq_1733) or (Metschnikowia_similis@Seq_1976 and LPD1 and yHMPu5000035673_Candida_orba@Seq_5548) or (Metschnikowia_similis@Seq_1976 and yHMPu5000034631_Martiniozyma_abiesophila@Seq_9182 and Metschnikowia_matae_maris@Seq_2022) or (Metschnikowia_similis@Seq_1976 and yHMPu5000034631_Martiniozyma_abiesophila@Seq_9182 and KGD1) or (Metschnikowia_similis@Seq_1976 and yHMPu5000034631_Martiniozyma_abiesophila@Seq_9182 and yHMPu5000035018_Candida_canberraensis@Seq_1733) or (Metschnikowia_similis@Seq_1976 and yHMPu5000034631_Martiniozyma_abiesophila@Seq_9182 and yHMPu5000035673_Candida_orba@Seq_5548) or (Metschnikowia_similis@Seq_1976 and yHMPu5000034952_Citeromyces_siamensis@Seq_5925 and Metschnikowia_matae_maris@Seq_2022) or (Metschnikowia_similis@Seq_1976 and yHMPu5000034952_Citeromyces_siamensis@Seq_5925 and KGD1) or (Metschnikowia_similis@Seq_1976 and yHMPu5000034952_Citeromyces_siamensis@Seq_5925 and yHMPu5000035018_Candida_canberraensis@Seq_1733) or (Metschnikowia_similis@Seq_1976 and yHMPu5000034952_Citeromyces_siamensis@Seq_5925 and yHMPu5000035673_Candida_orba@Seq_5548) or (KGD2 and LPD1 and Metschnikowia_matae_maris@Seq_2022) or (KGD2 and LPD1 and KGD1) or (KGD2 and LPD1 and yHMPu5000035018_Candida_canberraensis@Seq_1733) or (KGD2 and LPD1 and yHMPu5000035673_Candida_orba@Seq_5548) or (KGD2 and yHMPu5000034631_Martiniozyma_abiesophila@Seq_9182 and Metschnikowia_matae_maris@Seq_2022) or (KGD2 and yHMPu5000034631_Martiniozyma_abiesophila@Seq_9182 and KGD1) or (KGD2 and yHMPu5000034631_Martiniozyma_abiesophila@Seq_9182 and yHMPu5000035018_Candida_canberraensis@Seq_1733) or (KGD2 and yHMPu5000034631_Martiniozyma_abiesophila@Seq_9182 and yHMPu5000035673_Candida_orba@Seq_5548) or (KGD2 and yHMPu5000034952_Citeromyces_siamensis@Seq_5925 and Metschnikowia_matae_maris@Seq_2022) or (KGD2 and yHMPu5000034952_Citeromyces_siamensis@Seq_5925 and KGD1) or (KGD2 and yHMPu5000034952_Citeromyces_siamensis@Seq_5925 and yHMPu5000035018_Candida_canberraensis@Seq_1733) or (KGD2 and yHMPu5000034952_Citeromyces_siamensis@Seq_5925 and yHMPu5000035673_Candida_orba@Seq_5548)

148. glycine-cleavage complex (lipoamide), EC 1.2.4.2, 1.4.4.2, 1.8.1.4, 2.1.2.10, 2.3.1.61
   dihydrolipoamide + NAD -> H+ + lipoamide + NADH  (mitochondrion)
   Genes: (Metschnikowia_hawaiiensis@Seq_108 and LPD1 and Metschnikowia_matae_maris@Seq_2022) or (Metschnikowia_hawaiiensis@Seq_108 and LPD1 and KGD1) or (Metschnikowia_hawaiiensis@Seq_108 and LPD1 and yHMPu5000035018_Candida_canberraensis@Seq_1733) or (Metschnikowia_hawaiiensis@Seq_108 and LPD1 and yHMPu5000035673_Candida_orba@Seq_5548) or (Metschnikowia_hawaiiensis@Seq_108 and yHMPu5000034631_Martiniozyma_abiesophila@Seq_9182 and Metschnikowia_matae_maris@Seq_2022) or (Metschnikowia_hawaiiensis@Seq_108 and yHMPu5000034631_Martiniozyma_abiesophila@Seq_9182 and KGD1) or (Metschnikowia_hawaiiensis@Seq_108 and yHMPu5000034631_Martiniozyma_abiesophila@Seq_9182 and yHMPu5000035018_Candida_canberraensis@Seq_1733) or (Metschnikowia_hawaiiensis@Seq_108 and yHMPu5000034631_Martiniozyma_abiesophila@Seq_9182 and yHMPu5000035673_Candida_orba@Seq_5548) or (Metschnikowia_hawaiiensis@Seq_108 and yHMPu5000034952_Citeromyces_siamensis@Seq_5925 and Metschnikowia_matae_maris@Seq_2022) or (Metschnikowia_hawaiiensis@Seq_108 and yHMPu5000034952_Citeromyces_siamensis@Seq_5925 and KGD1) or (Metschnikowia_hawaiiensis@Seq_108 and yHMPu5000034952_Citeromyces_siamensis@Seq_5925 and yHMPu5000035018_Candida_canberraensis@Seq_1733) or (Metschnikowia_hawaiiensis@Seq_108 and yHMPu5000034952_Citeromyces_siamensis@Seq_5925 and yHMPu5000035673_Candida_orba@Seq_5548) or (Metschnikowia_similis@Seq_1976 and LPD1 and Metschnikowia_matae_maris@Seq_2022) or (Metschnikowia_similis@Seq_1976 and LPD1 and KGD1) or (Metschnikowia_similis@Seq_1976 and LPD1 and yHMPu5000035018_Candida_canberraensis@Seq_1733) or (Metschnikowia_similis@Seq_1976 and LPD1 and yHMPu5000035673_Candida_orba@Seq_5548) or (Metschnikowia_similis@Seq_1976 and yHMPu5000034631_Martiniozyma_abiesophila@Seq_9182 and Metschnikowia_matae_maris@Seq_2022) or (Metschnikowia_similis@Seq_1976 and yHMPu5000034631_Martiniozyma_abiesophila@Seq_9182 and KGD1) or (Metschnikowia_similis@Seq_1976 and yHMPu5000034631_Martiniozyma_abiesophila@Seq_9182 and yHMPu5000035018_Candida_canberraensis@Seq_1733) or (Metschnikowia_similis@Seq_1976 and yHMPu5000034631_Martiniozyma_abiesophila@Seq_9182 and yHMPu5000035673_Candida_orba@Seq_5548) or (Metschnikowia_similis@Seq_1976 and yHMPu5000034952_Citeromyces_siamensis@Seq_5925 and Metschnikowia_matae_maris@Seq_2022) or (Metschnikowia_similis@Seq_1976 and yHMPu5000034952_Citeromyces_siamensis@Seq_5925 and KGD1) or (Metschnikowia_similis@Seq_1976 and yHMPu5000034952_Citeromyces_siamensis@Seq_5925 and yHMPu5000035018_Candida_canberraensis@Seq_1733) or (Metschnikowia_similis@Seq_1976 and yHMPu5000034952_Citeromyces_siamensis@Seq_5925 and yHMPu5000035673_Candida_orba@Seq_5548) or (GCV3 and GCV1 and LPD1 and Hanseniaspora_vinae@Seq_2950) or (GCV3 and GCV1 and LPD1 and Lachancea_waltii@Seq_272) or (GCV3 and GCV1 and LPD1 and GCV2) or (GCV3 and GCV1 and LPD1 and yHAB155_Kazachstania_spencerorum@Seq_3771) or (GCV3 and GCV1 and yHMPu5000034631_Martiniozyma_abiesophila@Seq_9182 and Hanseniaspora_vinae@Seq_2950) or (GCV3 and GCV1 and yHMPu5000034631_Martiniozyma_abiesophila@Seq_9182 and Lachancea_waltii@Seq_272) or (GCV3 and GCV1 and yHMPu5000034631_Martiniozyma_abiesophila@Seq_9182 and GCV2) or (GCV3 and GCV1 and yHMPu5000034631_Martiniozyma_abiesophila@Seq_9182 and yHAB155_Kazachstania_spencerorum@Seq_3771) or (GCV3 and GCV1 and yHMPu5000034952_Citeromyces_siamensis@Seq_5925 and Hanseniaspora_vinae@Seq_2950) or (GCV3 and GCV1 and yHMPu5000034952_Citeromyces_siamensis@Seq_5925 and Lachancea_waltii@Seq_272) or (GCV3 and GCV1 and yHMPu5000034952_Citeromyces_siamensis@Seq_5925 and GCV2) or (GCV3 and GCV1 and yHMPu5000034952_Citeromyces_siamensis@Seq_5925 and yHAB155_Kazachstania_spencerorum@Seq_3771) or (KGD2 and LPD1 and Metschnikowia_matae_maris@Seq_2022) or (KGD2 and LPD1 and KGD1) or (KGD2 and LPD1 and yHMPu5000035018_Candida_canberraensis@Seq_1733) or (KGD2 and LPD1 and yHMPu5000035673_Candida_orba@Seq_5548) or (KGD2 and yHMPu5000034631_Martiniozyma_abiesophila@Seq_9182 and Metschnikowia_matae_maris@Seq_2022) or (KGD2 and yHMPu5000034631_Martiniozyma_abiesophila@Seq_9182 and KGD1) or (KGD2 and yHMPu5000034631_Martiniozyma_abiesophila@Seq_9182 and yHMPu5000035018_Candida_canberraensis@Seq_1733) or (KGD2 and yHMPu5000034631_Martiniozyma_abiesophila@Seq_9182 and yHMPu5000035673_Candida_orba@Seq_5548) or (KGD2 and yHMPu5000034952_Citeromyces_siamensis@Seq_5925 and Metschnikowia_matae_maris@Seq_2022) or (KGD2 and yHMPu5000034952_Citeromyces_siamensis@Seq_5925 and KGD1) or (KGD2 and yHMPu5000034952_Citeromyces_siamensis@Seq_5925 and yHMPu5000035018_Candida_canberraensis@Seq_1733) or (KGD2 and yHMPu5000034952_Citeromyces_siamensis@Seq_5925 and yHMPu5000035673_Candida_orba@Seq_5548)